Organism: Chenopodium quinoa
Source: MapMan bin assignment (PLAZA 5.0)

Large subunit alpha (2):
LOC110699630, LOC110731796

Large subunit beta (2):
AUR62010715, LOC110692734

Medium subunit mu (2):
LOC110732528, LOC110730195

Small subunit sigma (2):
LOC110694692, LOC110724822

MapMan bin: Vesicle trafficking > post-Golgi trafficking > clathrin coated vesicle (CCV) machinery > AP-2 cargo adaptor complex
Identifier: 22.3.1.3
Parent bin: Vesicle trafficking > post-Golgi trafficking > clathrin coated vesicle (CCV) machinery
Child terms with annotated genes: Vesicle trafficking > post-Golgi trafficking > clathrin coated vesicle (CCV) machinery > AP-2 cargo adaptor complex > large subunit alpha (AP2A) (2); Vesicle trafficking > post-Golgi trafficking > clathrin coated vesicle (CCV) machinery > AP-2 cargo adaptor complex > large subunit beta (AP1/2B) (2); Vesicle trafficking > post-Golgi trafficking > clathrin coated vesicle (CCV) machinery > AP-2 cargo adaptor complex > medium subunit mu (AP2M) (2); Vesicle trafficking > post-Golgi trafficking > clathrin coated vesicle (CCV) machinery > AP-2 cargo adaptor complex > small subunit sigma (AP2S) (2)
